Predicted complex GARIN1A-RAB2A-RAB2B
Organism: Homo sapiens
Complex Portal accession: CPX-12109

Components:
RAB2A (Ras-related protein Rab-2A, UniProt P61019)
GARIN1A (Golgi-associated RAB2 interactor protein 1A, UniProt Q6NXP2)
RAB2B (Ras-related protein Rab-2B, UniProt Q8WUD1)

hu.MAP: huMAP3_10655.1
Evidence: machine learning method evidence used in automatic assertion (ECO:0008004)